Pathway: Mismatch repair - Vibrio rotiferianus
KEGG pathway vro03430
Organism: Vibrio rotiferianus (Prokaryotes > Bacteria > other Gammaproteobacteria > Vibrio)
Genes are placed on KEGG's reference pathway by orthology. The organism may not use every step.
Class: Genetic Information Processing > Replication and repair

Genes:
  BSZ04_10705: DNA mismatch repair protein MutS [K03555]
  BSZ04_09295: DNA mismatch repair protein MutL [K03572]
  BSZ04_20895: DNA mismatch repair endonuclease MutH [K03573]
  BSZ04_23720: DNA helicase II [K03657; EC 5.6.2.4]
  BSZ04_14395: exodeoxyribonuclease I [K01141; EC 3.1.11.1]
  BSZ04_20380: exodeoxyribonuclease VII large subunit [K03601; EC 3.1.11.6]
  BSZ04_20070: exodeoxyribonuclease VII small subunit [K03602; EC 3.1.11.6]
  BSZ04_20930: single-stranded-DNA-specific exonuclease RecJ [K07462; EC 3.1.-.-]
  BSZ04_09850: single-stranded DNA-binding protein [K03111]
  BSZ04_11995: DNA polymerase III subunit alpha [K02337; EC 2.7.7.7]
  BSZ04_23305: DNA polymerase III subunit beta [K02338; EC 2.7.7.7]
  BSZ04_12625: DNA polymerase III subunit gamma/tau [K02343; EC 2.7.7.7]
  BSZ04_19895: DNA polymerase III subunit delta [K02340; EC 2.7.7.7]
  BSZ04_13245: DNA polymerase III subunit delta' [K02341; EC 2.7.7.7]
  BSZ04_08970: DNA polymerase III subunit epsilon [K02342; EC 2.7.7.7]
  BSZ04_12050: DNA polymerase III subunit epsilon [K02342; EC 2.7.7.7]
  BSZ04_15260: DNA polymerase III subunit epsilon [K02342; EC 2.7.7.7]
  BSZ04_17015: DNA polymerase III subunit epsilon [K02342; EC 2.7.7.7]
  BSZ04_17535: DNA polymerase III subunit epsilon [K02342; EC 2.7.7.7]
  BSZ04_10165: DNA polymerase III subunit chi [K02339; EC 2.7.7.7]
  BSZ04_11295: DNA polymerase III subunit psi [K02344; EC 2.7.7.7]
  ligA (BSZ04_19430): DNA ligase (NAD(+)) LigA [K01972; EC 6.5.1.2]
  BSZ04_09645: DNA adenine methylase [K06223; EC 2.1.1.72]
